RNA processing > organelle machinery > pre-RNA splicing > plastidial RNA splicing > splicing factor (WSL4)
Chenopodium quinoa, MapMan bin assignment (MapMan store resource 546)

Identifier: 16.6.1.1.15
Parent bin: RNA processing > organelle machinery > pre-RNA splicing > plastidial RNA splicing

Genes assigned to this bin (2):
- aur62014385-ra
- aur62019126-ra
